# Cytoskeleton organisation > microtubular network > microtubule Tubulin heterodimer formation > Augmin gamma-Tubulin Ring Complex recruiting complex > component AUG8

Organism: Saccharum spontaneum
Source: MapMan bin assignment (PLAZA 5.0)

Genes assigned to this bin (1):
- Sspon.02G0014510-1A

Identifier: 20.1.2.2.8
Parent bin: Cytoskeleton organisation > microtubular network > microtubule Tubulin heterodimer formation > Augmin gamma-Tubulin Ring Complex recruiting complex
